Organism: Davidia involucrata
Source: MapMan bin assignment (PLAZA 5.0)

Genes assigned to this bin (2):
- Dinv21286
- Dinv26618

MapMan bin: RNA biosynthesis > transcriptional regulation > transcription factor (SAP)
Identifier: 15.5.46
Parent bin: RNA biosynthesis > transcriptional regulation
